Organism: Setaria italica
Source: MapMan bin assignment (PLAZA 5.0)

Component Clp1 (1):
Seita.1G032400

Component Pcf11 (2):
Seita.2G131900, Seita.6G039800

MapMan bin: RNA processing > RNA 3'-end processing > mRNA polyadenylation > Cleavage Factor II (CF-IIm) complex
Identifier: 16.3.1.5
Parent bin: RNA processing > RNA 3'-end processing > mRNA polyadenylation
Child terms with annotated genes: RNA processing > RNA 3'-end processing > mRNA polyadenylation > Cleavage Factor II (CF-IIm) complex > component Clp1 (1); RNA processing > RNA 3'-end processing > mRNA polyadenylation > Cleavage Factor II (CF-IIm) complex > component Pcf11 (2)
